Phosphatidylglycerol biosynthesis in Dinoroseobacter shibae DFL 12 = DSM 16493

Class: Phospholipid metabolism. Proteins placed by automatic annotation (unreviewed entries).

Sub-pathway: phosphatidylglycerol from CDP-diacylglycerol
Step 2 of 2: phosphatidylglycerophosphatase (EC 3.1.3.27). Genes: Dshi_1578 (A8LKV6)
  a 1,2-diacyl-sn-glycero-3-phospho-(1'-sn-glycero-3'-phosphate) + H2O = a 1,2-diacyl-sn-glycero-3-phospho-(1'-sn-glycerol) + phosphate [RHEA:33751]
